7,8-dihydroneopterin triphosphate biosynthesis in Sphingomonas sinipercae

Class: Cofactor biosynthesis. Proteins placed by automatic annotation (unreviewed entries).

Sub-pathway: 7,8-dihydroneopterin triphosphate from GTP
Step 1 of 1: GTP cyclohydrolase I (EC 3.5.4.16). Genes: folE (G7078_05505, A0A6G7ZMZ9)
  GTP + H2O = 7,8-dihydroneopterin 3'-triphosphate + formate + H(+) [RHEA:17473]
